A KEGG organism pathway
Organism: Camellia sinensis (tea plant) (Eukaryotes > Plants > Eudicots > Tea family)
Derived from the reference map by orthology, which does not show that the pathway is active here.

Genes
  114258843: serine/threonine-protein phosphatase PP2A-2 catalytic subunit isoform X1 [K04382; EC 3.1.3.16]
  114260716: serine/threonine protein phosphatase 2A 57 kDa regulatory subunit B' theta isoform-like isoform X1 [K11584]
  114261584: long chain base biosynthesis protein 1-like [K00654; EC 2.3.1.50]
  114266894: non-lysosomal glucosylceramidase-like isoform X1 [K17108; EC 3.2.1.45]
  114270081: serine/threonine protein phosphatase 2A 57 kDa regulatory subunit B' beta isoform-like isoform X1 [K11584]
  114270399: serine/threonine-protein phosphatase PP2A catalytic subunit-like [K04382; EC 3.1.3.16]
  114270766: serine/threonine protein phosphatase 2A 55 kDa regulatory subunit B beta isoform-like isoform X1 [K04354]
  114271233: serine/threonine protein phosphatase 2A 55 kDa regulatory subunit B beta isoform-like isoform X1 [K04354]
  114271407: serine/threonine protein phosphatase 2A 57 kDa regulatory subunit B' beta isoform-like [K11584]
  114273299: serine/threonine protein phosphatase 2A 57 kDa regulatory subunit B' theta isoform-like [K11584]
  114275390: serine/threonine protein phosphatase 2A 59 kDa regulatory subunit B' gamma isoform-like [K11584]
  114277106: serine/threonine-protein phosphatase PP2A-2 catalytic subunit-like [K04382; EC 3.1.3.16]
  114278753: serine/threonine-protein phosphatase PP2A catalytic subunit [K04382; EC 3.1.3.16]
  114282106: serine/threonine-protein phosphatase 2A 65 kDa regulatory subunit A beta isoform-like [K03456]
  TSC10A (114284435): 3-dehydrosphinganine reductase TSC10A [K04708; EC 1.1.1.102]
  114285651: serine/threonine-protein phosphatase 2A 65 kDa regulatory subunit A beta isoform-like [K03456]
  114285736: long chain base biosynthesis protein 2a [K00654; EC 2.3.1.50]
  114286024: serine/threonine-protein phosphatase 2A 65 kDa regulatory subunit A beta isoform isoform X1 [K03456]
  114287078: serine/threonine-protein phosphatase PP2A-2 catalytic subunit-like [K04382; EC 3.1.3.16]
  114287272: non-lysosomal glucosylceramidase isoform X1 [K17108; EC 3.2.1.45]
  114287440: serine/threonine protein phosphatase 2A 57 kDa regulatory subunit B' kappa isoform-like [K11584]
  114288516: serine/threonine protein phosphatase 2A regulatory subunit B''beta isoform X1 [K11583]
  114292063: serine/threonine protein phosphatase 2A 57 kDa regulatory subunit B' kappa isoform-like [K11584]
  114293404: serine/threonine protein phosphatase 2A 57 kDa regulatory subunit B' kappa isoform-like [K11584]
  114294447: serine/threonine-protein phosphatase PP2A-3 catalytic subunit-like [K04382; EC 3.1.3.16]
  114296073: non-lysosomal glucosylceramidase [K17108; EC 3.2.1.45]
  114296815: uncharacterized protein LOC114296815 [K03456]
  114297646: serine/threonine protein phosphatase 2A 57 kDa regulatory subunit B' beta isoform-like [K11584]
  114301770: probable serine/threonine-protein phosphatase 2A regulatory subunit B'' subunit TON2 [K11583]
  114310832: long chain base biosynthesis protein 1-like [K00654; EC 2.3.1.50]
  114312089: long chain base biosynthesis protein 1b-like [K00654; EC 2.3.1.50]
  114312715: serine/threonine protein phosphatase 2A regulatory subunit B''beta-like [K11583]
  114316907: serine/threonine-protein phosphatase PP2A catalytic subunit [K04382; EC 3.1.3.16]
  114319456: serine/threonine protein phosphatase 2A regulatory subunit B''alpha-like isoform X1 [K11583]
  114320514: serine/threonine protein phosphatase 2A 59 kDa regulatory subunit B' gamma isoform-like [K11584]
  114321198: serine/threonine protein phosphatase 2A 57 kDa regulatory subunit B' beta isoform-like [K11584]
  114322450: serine/threonine protein phosphatase 2A 55 kDa regulatory subunit B beta isoform isoform X1 [K04354]

Compounds on the reference map, across all species
L-Glutamine; Calcium cation; L-Histidine; Palmitoyl-CoA; Fatty acid; Cholesterol; Urocanate; Sphinganine; 5-Oxoproline; 3-Dehydrosphinganine; Ultra-long-chain fatty acid; Ultra-long-chain omega-hydroxy fatty acid; Ultra-long-chain omega-hydroxy fatty acyl-CoA; Ultra-long-chain omega-hydroxyceramide; linoleate-esterified acylceramide; Acylglucosylceramide

The pathway described above: Cornified envelope formation - Camellia sinensis (tea plant)
KEGG pathway csin04382
Class: Organismal Systems > Development and regeneration

Related pathways
  Sphingolipid metabolism
